A KEGG organism pathway
Organism: Aspergillus fumigatus (Eukaryotes > Fungi > Ascomycetes > Eurotiomycetes)
Genes are placed on KEGG's reference pathway by orthology. The organism may not use every step.

[Interactions and regulation (reference wiring, genes placed by orthology)]
* Key: -> activation, -| inhibition, => induced expression, =| repressed expression, --- binding, -+- dissociation, ..> indirect effect, -/- lost interaction, ... state change.
* AFUA_2G10150 [PEX1] is linked to AFUA_3G08000 [PEX6] (relation type not given)
* AFUA_1G15400 [PEX7] is linked to AFUA_8G05240 [PEX5] (relation type not given)
* AFUA_8G05240 [PEX5] is linked to AFUA_3G10190 [PEX14] (relation type not given)
* AFUA_8G05160 [PEX13] is linked to AFUA_3G10190 [PEX14] (relation type not given)

[Genes]
* AFUA_1G07610: peroxisomal membrane protein pex16 (peroxin-16) [K13335]
* AFUA_5G06300: peroxisomal membrane protein (Pex3) [K13336]
* AFUA_3G10940: peroxisomal membrane protein receptor Pex19 [K13337]
* AFUA_2G10150: peroxisome biosynthesis protein (PAS1/Peroxin-1), putative [K13338; EC 3.6.4.-]
* AFUA_3G08000: peroxisome biosynthesis protein (PAS8/Peroxin-6), putative [K13339; EC 3.6.4.-]
* AFUA_1G15400: peroxisome biosynthesis protein (Peroxine-7) [K13341]
* AFUA_8G05240: peroxisomal targeting signal-1 receptor (PEX5), putaitve [K13342]
* AFUA_3G10190: peroxisomal membrane anchor protein (Pex14) [K13343]
* AFUA_8G05160: peroxisomal membrane protein (Pex13) [K13344]
* AFUA_2G16730: peroxisome biosynthesis protein (PAS10/Peroxin-12), putative [K13345]
* AFUA_7G04260: peroxisome biosynthesis protein (Peroxin-10) [K13346; EC 2.3.2.27]
* AFUA_1G03560: peroxisome biosynthesis protein (Peroxin-2) [K06664; EC 2.3.2.27, 2.3.2.36]
* AFUA_5G01170: integral membrane protein, Mpv17/PMP22 family [K13348]
* AFUA_7G01470: integral membrane protein, Mpv17/PMP22 family [K13348]
* AFUA_8G04780: peroxisomal membrane protein (PmpP24) [K13350]
* AFUA_1G03440: peroxisomal carrier protein [K13354]
* AFUA_2G13870: mitochondrial carrier protein [K13354]
* AFUA_5G04310: peroxisomal membrane protein Pmp47 [K13354]
* AFUA_8G05230: 2-hydroxyphytanoyl-CoA lyase [K12261; EC 4.1.2.63]
* AFUA_5G03740: isopenicillin N-CoA epimerase [K01796; EC 5.1.99.4]
* AFUA_1G10170: hypothetical protein [K00477; EC 1.14.11.18]
* AFUA_7G06090: fatty-acyl coenzyme A oxidase (Pox1) [K00232; EC 1.3.3.6]
* AFUA_7G06100: acyl-CoA dehydrogenasea family protein [K00232; EC 1.3.3.6]
* AFUA_4G06380: sterol carrier protein [K08764; EC 2.3.1.176]
* AFUA_4G10950: 3-ketoacyl-coA thiolase peroxisomal A precursor [K07513; EC 2.3.1.16]
* AFUA_7G04080: 3-ketoacyl-CoA thiolase (POT1) [K07513; EC 2.3.1.16]
* AFUA_5G07470: oxidoreductase, short-chain dehydrogenase/reductase family [K13237; EC 1.3.1.124]
* AFUA_3G14520: enoyl-CoA hydratase/isomerase family protein [K12663; EC 5.3.3.21]
* AFUA_1G04780: peroxisomal ABC transporter (PXA1) [K15628; EC 7.6.2.4]
* AFUA_1G12910: ABC fatty acid transporter [K15628; EC 7.6.2.4]
* AFUA_2G09910: fatty acid activator Faa4 [K01897; EC 6.2.1.3]
* AFUA_5G04270: AMP-binding enzyme [K01897; EC 6.2.1.3]
* AFUA_6G04040: peroxisomal D3,D2-enoyl-CoA isomerase [K13239; EC 5.3.3.8]
* AFUA_5G03360: NADH pyrophosphatase [K03426; EC 3.6.1.22]
* AFUA_1G12340: carnitine acetyl transferase [K00624; EC 2.3.1.7]
* AFUA_2G12530: carnitine acetyl transferase [K00624; EC 2.3.1.7]
* AFUA_4G07780: mevalonate kinase [K00869; EC 2.7.1.36]
* AFUA_1G09470: aminotransferase, class V [K00830; EC 2.6.1.44, 2.6.1.45, 2.6.1.51]
* AFUA_5G11290: D-amino acid oxidase [K00273; EC 1.4.3.3]
* AFUA_5G13940: FAD dependent oxidoreductase superfamily [K00273; EC 1.4.3.3]
* AFUA_3G08660: isocitrate dehydrogenase Idp1 [K00031; EC 1.1.1.42]
* AFUA_2G02030: fructosyl amine:oxygen oxidoreductase [K00306; EC 1.5.3.1, 1.5.3.7]
* AFUA_3G10130: fructosyl amino acid oxidasesarcosine oxidase [K00306; EC 1.5.3.1, 1.5.3.7]
* AFUA_8G06440: fructosyl amino acid oxidase [K00306; EC 1.5.3.1, 1.5.3.7]
* AFUA_2G12450: hydroxymethylglutaryl-CoA lyase [K01640; EC 4.1.3.4]
* AFUA_7G01720: 3-hydroxymethyl-3-methylglutaryl-Coenzyme A lyase [K01640; EC 4.1.3.4]
* AFUA_8G02300: FMN-dependent dehydrogenase family protein [K11517; EC 1.1.3.15]
* AFUA_2G00200: catalase [K03781; EC 1.11.1.6]
* AFUA_2G18030: catalase Cat [K03781; EC 1.11.1.6]
* AFUA_3G02270: mycelial catalase Cat1 [K03781; EC 1.11.1.6]
* AFUA_6G03890: spore-specific catalase CatA [K03781; EC 1.11.1.6]
* AFUA_6G12500: AhpC/TSA family protein [K11187; EC 1.11.1.24]
* AFUA_5G09240: Cu,Zn superoxide dismutase SOD1 [K04565; EC 1.15.1.1]
* AFUA_1G14550: Mn superoxide dismutase MnSOD [K04564; EC 1.15.1.1]
* AFUA_4G11580: Mn superoxide dismutase SodB [K04564; EC 1.15.1.1]
* AFUA_6G07210: Fe superoxide dismutase [K04564; EC 1.15.1.1]
* AFUA_4G11220: xanthine dehydrogenase HxA [K00106; EC 1.17.1.4, 1.17.3.2]

Name of this pathway: Peroxisome - Aspergillus fumigatus
KEGG pathway afm04146
Class: Cellular Processes > Transport and catabolism
